EMBL GEMs Marinobacter subterrani JG233: Cysteine Metabolism
Organism: Marinobacter subterrani JG233
12 reactions and 16 genes.
The model file names no subsystems; reactions are grouped by the subsystem or pathway that their identifiers have in BiGG, VMH, KEGG or MetaCyc, so a group may be only a fragment of its pathway.

1. Alanyl aminopeptidase (cys-gly) (AMPTASECG), EC 3.4.13.18
   Cys-Gly + H2O => L-Cysteine + Glycine  (cytosol)
   Genes: WP_048494255.1 or WP_048494446.1 or WP_048495544.1

2. Cysteine Desulfhydrase (CYSDS), EC 4.4.1.8
   L-Cysteine + H2O => Hydrogen sulfide + Ammonium + Pyruvate  (cytosol)
   Genes: WP_048494720.1

3. Cysteine synthase (CYSS), EC 2.5.1.65
   O-Acetyl-L-serine + Hydrogen sulfide => Acetate + L-Cysteine + H+  (cytosol)
   Genes: WP_048495302.1 or WP_048496668.1

4. Cysteine desulfurase (CYSDSF)
   L-Cysteine => L-Alanine + Sulfur  (cytosol)
   Genes: WP_048494446.1

5. Sulfate adenyltransferase (SADT2), EC 2.7.7.4
   ATP + GTP + H2O + Sulfate => Adenosine 5'-phosphosulfate + GDP + Phosphate + Diphosphate  (cytosol)
   Genes: WP_048497737.1

6. Adenylyl-sulfate kinase (ADSK), EC 2.7.1.25
   Adenosine 5'-phosphosulfate + ATP => ADP + H+ + 3'-Phosphoadenylyl sulfate  (cytosol)
   Genes: WP_048495179.1 or WP_082146584.1

7. Phosphoadenylyl-sulfate reductase (thioredoxin) (PAPSR), EC 1.8.4.8
   3'-Phosphoadenylyl sulfate + Reduced thioredoxin => 2 H+ + Adenosine 3',5'-bisphosphate + Sulfite + Oxidized thioredoxin  (cytosol)
   Genes: WP_048497614.1

8. 3',5'-bisphosphate nucleotidase (BPNT), EC 3.1.3.7
   H2O + Adenosine 3',5'-bisphosphate => AMP + Phosphate  (cytosol)
   Genes: WP_048495197.1 or WP_048497376.1

9. Phosphoadenylyl-sulfate reductase (glutaredoxin) (PAPSR2), EC 1.8.4.8
   Glutaredoxin (reduced) + 3'-Phosphoadenylyl sulfate => Glutaredoxin (oxidized) + 2 H+ + Adenosine 3',5'-bisphosphate + Sulfite  (cytosol)
   Genes: WP_048495337.1

10. Serine O-acetyltransferase (SERAT), EC 2.3.1.30
   Acetyl-CoA + L-Serine <=> O-Acetyl-L-serine + CoA  (cytosol)
   Genes: WP_048494444.1 or WP_048496264.1

11. O-acetyl-L-serine sulfhydrylase (SLCYSS), EC 2.5.1.47
   O-Acetyl-L-serine + Thiosulfate => Acetate + S-Sulfo-L-cysteine  (cytosol)
   Genes: WP_048495115.1 or WP_048495302.1

12. S-sulfo-L-cysteine sulfite lyase (SCYSSL)
   2 Reduced glutathione + S-Sulfo-L-cysteine => L-Cysteine + Oxidized glutathione + H+ + Sulfite  (cytosol)

Genes: WP_048495179.1, WP_082146584.1, WP_048494255.1, WP_048494446.1, WP_048495544.1, WP_048495197.1, WP_048497376.1, WP_048494720.1, WP_048495302.1, WP_048496668.1, WP_048497614.1, WP_048495337.1, WP_048497737.1, WP_048494444.1, WP_048496264.1, WP_048495115.1